Fatty acid beta-oxidation in Fasciolopsis buskii

Class: Lipid metabolism. Proteins placed by automatic annotation (unreviewed entries).

Member: enoyl-CoA hydratase (EC 4.2.1.17); long-chain-3-hydroxyacyl-CoA dehydrogenase (EC 1.1.1.211). Genes: FBUS_04401 (A0A8E0RNE5)
  a (3S)-3-hydroxyacyl-CoA = a (2E)-enoyl-CoA + H2O [RHEA:16105]
  a 4-saturated-(3S)-3-hydroxyacyl-CoA = a (3E)-enoyl-CoA + H2O [RHEA:20724]
  (3S)-hydroxyhexadecanoyl-CoA + NAD(+) = 3-oxohexadecanoyl-CoA + NADH + H(+) [RHEA:31159]
  (3S)-hydroxydecanoyl-CoA + NAD(+) = 3-oxodecanoyl-CoA + NADH + H(+) [RHEA:31187]
  (3S)-hydroxyhexadecanoyl-CoA = (2E)-hexadecenoyl-CoA + H2O [RHEA:31163]
  (3S)-hydroxyoctanoyl-CoA + NAD(+) = 3-oxooctanoyl-CoA + NADH + H(+) [RHEA:31195]
  (3S)-hydroxytetradecanoyl-CoA + NAD(+) = 3-oxotetradecanoyl-CoA + NADH + H(+) [RHEA:31167]
  (3S)-3-hydroxydodecanoyl-CoA + NAD(+) = 3-oxododecanoyl-CoA + NADH + H(+) [RHEA:31179]
  (3S)-3-hydroxydodecanoyl-CoA = (2E)-dodecenoyl-CoA + H2O [RHEA:31075]
  (3S)-hydroxyoctanoyl-CoA = (2E)-octenoyl-CoA + H2O [RHEA:31199]
  1'-[1,2-di-(9Z,12Z-octadecadienoyl)-sn-glycero-3-phospho]-3'-[1-(9Z,12Z-octadecadienoyl)-sn-glycero-3-phospho]-glycerol + (9Z,12Z)-octadecadienoyl-CoA = 1',3'-bis-[1,2-di-(9Z,12Z-octadecadienoyl)-sn-glycero-3-phospho]-glycerol + CoA [RHEA:43672]
  a long-chain (3S)-3-hydroxy fatty acyl-CoA + NAD(+) = a long-chain 3-oxo-fatty acyl-CoA + NADH + H(+) [RHEA:52656]
  1'-[1,2-di-(9Z,12Z-octadecadienoyl)-sn-glycero-3-phospho]-3'-[1-(9Z,12Z-octadecadienoyl)-sn-glycero-3-phospho]-glycerol + hexadecanoyl-CoA = 1'-[1,2-di-(9Z,12Z-octadecadienoyl)-sn-glycero-3-phospho]-3'-[1-(9Z,12Z-octadecadienoyl)-2-hexadecanoyl-sn-glycero-3-phospho]-glycerol + CoA [RHEA:43680]
  1'-[1,2-di-(9Z,12Z-octadecadienoyl)-sn-glycero-3-phospho]-3'-[1-(9Z,12Z-octadecadienoyl)-sn-glycero-3-phospho]-glycerol + (9Z)-octadecenoyl-CoA = 1'-[1,2-di-(9Z,12Z-octadecadienoyl)-sn-glycero-3-phospho]-3'-[1-(9Z,12Z-octadecadienoyl)-2-(9Z-octadecenoyl)-sn-glycero-3-phospho]-glycerol + CoA [RHEA:43676]
Member. Genes: FBUS_05238 (A0A8E0VM33)
  4,8-dimethylnonanoyl-CoA + (R)-carnitine = O-4,8-dimethylnonanoyl-(R)-carnitine + CoA [RHEA:44860]
Other members. Genes: FBUS_09347 (A0A8E0RY55)
